A KEGG organism pathway
Organism: Protobothrops mucrosquamatus (Taiwan habu) (Eukaryotes > Animals > Reptiles > Squamata)
Derived from the reference map by orthology, which does not show that the pathway is active here.

Interactions and regulation (reference wiring, genes placed by orthology)
- Key: -> activation, -| inhibition, => induced expression, =| repressed expression, --- binding, -+- dissociation, ..> indirect effect, -/- lost interaction, ... state change.
- GNRH1/107296388 [GNRH] -> 107283910 [GNRHR]/107295516 [GNRHR]
- 107283910 [GNRHR]/107295516 [GNRHR] -> GNAS; GNA11/107284547 [GNAQ]
- GNAS -> ADCY1 group (ADCY1, ADCY2, ADCY3, ADCY4, ADCY7, ADCY8, ADCY9, 107285748 [ADCY5], 107290979 [ADCY6])
- ADCY1 group is linked to 107291148 [PKA]/107294019 [PKA] via 3',5'-Cyclic AMP
- 107291148 [PKA]/107294019 [PKA] -> ATF4 (phosphorylation)
- GNA11/107284547 [GNAQ] -> PLCB1 group (PLCB1, PLCB4, PLCB3, 107286221 [PLCB], 107290817 [PLCB])
- PLCB1 group is linked to ITPR1/ITPR2/ITPR3 via D-myo-Inositol 1,4,5-trisphosphate
- PLCB1 group is linked to PRKCB/PRKCD via Diacylglycerol
- ITPR1/ITPR2/ITPR3 is linked to CALML4 group (CALML4, CALM2, CALML6, CALM3, CALM1, 107292429 [CALM], 107297355 [CALM], 107302156 [CALM], 114923392 [CALM]) via Calcium cation
- CALML4 group -> CAMK2B group (CAMK2B, CAMK2D, 107290559 [CAMK2], 107293182 [CAMK2])
- PRKCB/PRKCD ..> MAP3K1 group (MAP3K1, MAP3K2, MAP3K3, MAP3K4, 107284356 [MAP3K3]); MAPK7; PLA2G4A group (PLA2G4A, 107282383 [PLA2G4], 107287425 [PLA2G4], 107287426 [PLA2G4], 107287427 [PLA2G4], 107287428 [PLA2G4], 107287429 [PLA2G4], 107287430 [PLA2G4], 107287431 [PLA2G4], 107293326 [PLA2G4], 107293327 [PLA2G4], 107295750 [PLA2G4], 107295751 [PLA2G4], 107300179 [PLA2G4], 114922215 [PLA2G4]); PLD2/PLD1; SRC; PTK2B; MMP14
- PRKCB/PRKCD -> 107295520 [RAF1] (phosphorylation)
- MAP3K1 group -> MAP2K6 (phosphorylation)
- MAP2K6 -> MAPK12 group (MAPK12, MAPK11, MAPK14, MAPK13) (phosphorylation)
- MMP14 --- MMP2
- MMP2 -> HBEGF
- HBEGF -> EGFR
- EGFR -> GRB2
- GRB2 -> SOS1/SOS2
- SOS1/SOS2 -> HRAS group (HRAS, KRAS, NRAS, 107282493 [KRAS], 107296269 [KRAS])
- HRAS group -> 107295520 [RAF1]
- 107295520 [RAF1] -> MAP2K1/MAP2K2 (phosphorylation)
- MAP2K1/MAP2K2 -> MAPK1/107282702 [ERK]/107293871 [ERK] (phosphorylation)
- MAPK1/107282702 [ERK]/107293871 [ERK] -> ELK1; EGR1 (phosphorylation)
- SRC ..> CDC42
- SRC -> EGFR (phosphorylation)
- SRC -> HRAS group (indirect effect)
- CDC42 ..> MAP3K1
- MAP3K1 -> MAP2K4/MAP2K7 (phosphorylation)
- MAP2K4/MAP2K7 -> MAPK8/MAPK9/MAPK10 (phosphorylation)
- MAPK8/MAPK9/MAPK10 -> JUN (phosphorylation)

Genes
- PLD2 (107285044): phospholipase D1/2 [K01115; EC 3.1.4.4]
- PLD1 (107286542): phospholipase D1/2 [K01115; EC 3.1.4.4]
- MMP2 (107295718): 72 kDa type IV collagenase [K01398; EC 3.4.24.24]
- CALML4 (107283902): calmodulin-like protein 4 [K02183]
- CALM2 (107287851): calmodulin-2 [K02183]
- CALML6 (107290686): calmodulin-like protein 6 [K02183]
- CALM3 (107291942): calmodulin-3 [K02183]
- CALM1 (107292392): calmodulin-1 [K02183]
- 107292429: calmodulin-like [K02183]
- 107297355: calmodulin-A [K02183]
- 107302156: calmodulin, striated muscle-like [K02183]
- 114923392: calmodulin, striated muscle-like [K02183]
- HRAS (107287923): GTPase HRas [K02833]
- SOS1 (107291909): son of sevenless homolog 1 [K03099]
- SOS2 (107296218): son of sevenless homolog 2 [K03099]
- 107283910: gonadotropin-releasing hormone II receptor-like [K04280]
- 107295516: gonadotropin-releasing hormone II receptor-like [K04280]
- 107291148: cAMP-dependent protein kinase catalytic subunit alpha [K04345; EC 2.7.11.11]
- 107294019: cAMP-dependent protein kinase catalytic subunit beta [K04345; EC 2.7.11.11]
- EGFR (107284695): epidermal growth factor receptor isoform X2 [K04361; EC 2.7.10.1]
- GRB2 (107292723): growth factor receptor-bound protein 2 [K04364]
- 107295520: RAF proto-oncogene serine/threonine-protein kinase [K04366; EC 2.7.11.1]
- MAP2K1 (107283932): dual specificity mitogen-activated protein kinase kinase 1 [K04368; EC 2.7.12.2]
- MAP2K2 (107295320): dual specificity mitogen-activated protein kinase kinase 2 [K04369; EC 2.7.12.2]
- 107282702: mitogen-activated protein kinase 1-like [K04371; EC 2.7.11.24]
- MAPK1 (107293420): mitogen-activated protein kinase 1 [K04371; EC 2.7.11.24]
- 107293871: mitogen-activated protein kinase 1 [K04371; EC 2.7.11.24]
- ATF4 (107288132): cyclic AMP-dependent transcription factor ATF-4 [K04374]
- ELK1 (107297859): ETS domain-containing protein Elk-1 [K04375]
- CDC42 (107290017): cell division control protein 42 homolog isoform X1 [K04393]
- MAP3K1 (107292307): mitogen-activated protein kinase kinase kinase 1 [K04416; EC 2.7.11.25]
- MAP3K2 (107302054): mitogen-activated protein kinase kinase kinase 2 [K04420; EC 2.7.11.25]
- 107284356: mitogen-activated protein kinase kinase kinase 3 [K04421; EC 2.7.11.25]
- MAP3K3 (107302364): mitogen-activated protein kinase kinase kinase 3 [K04421; EC 2.7.11.25]
- MAP3K4 (107292071): mitogen-activated protein kinase kinase kinase 4 [K04428; EC 2.7.11.25]
- MAP2K4 (107282461): mitogen-activated protein kinase kinase 4 [K04430; EC 2.7.12.2]
- MAP2K7 (107291150): dual specificity mitogen-activated protein kinase kinase 7 [K04431; EC 2.7.12.2]
- MAP2K6 (107282569): dual specificity mitogen-activated protein kinase kinase 6 [K04433; EC 2.7.12.2]
- MAPK8 (107293954): mitogen-activated protein kinase 8 isoform X3 [K04440; EC 2.7.11.24]
- MAPK9 (107294632): mitogen-activated protein kinase 9 [K04440; EC 2.7.11.24]
- MAPK10 (107303183): mitogen-activated protein kinase 10 isoform X1 [K04440; EC 2.7.11.24]
- MAPK12 (107286325): mitogen-activated protein kinase 12 [K04441; EC 2.7.11.24]
- MAPK11 (107286326): mitogen-activated protein kinase 11 [K04441; EC 2.7.11.24]
- MAPK14 (107292823): mitogen-activated protein kinase 14 isoform X1 [K04441; EC 2.7.11.24]
- MAPK13 (107292825): mitogen-activated protein kinase 13 [K04441; EC 2.7.11.24]
- JUN (107302456): transcription factor AP-1 [K04448]
- MAPK7 (107290240): mitogen-activated protein kinase 7 [K04464; EC 2.7.11.24]
- CAMK2B (107286231): calcium/calmodulin-dependent protein kinase type II subunit beta [K04515; EC 2.7.11.17]
- CAMK2D (107286689): calcium/calmodulin-dependent protein kinase type II subunit delta [K04515; EC 2.7.11.17]
- 107290559: calcium/calmodulin-dependent protein kinase (CaM kinase) II [K04515; EC 2.7.11.17]
- 107293182: calcium/calmodulin-dependent protein kinase (CaM kinase) II [K04515; EC 2.7.11.17]
- GNAS (107295540): guanine nucleotide-binding protein G(s) subunit alpha [K04632]
- 107284547: guanine nucleotide-binding protein G(q) subunit alpha [K04634]
- GNA11 (107295332): guanine nucleotide-binding protein subunit alpha-11 [K04635]
- CACNA1C (107288329): voltage-dependent calcium channel L type alpha-1C [K04850]
- CACNA1D (107287678): voltage-dependent L-type calcium channel subunit alpha-1D [K04851]
- CACNA1F (107284195): voltage-dependent calcium channel L type alpha-1F [K04853]
- CACNA1S (107289042): voltage-dependent calcium channel L type alpha-1S [K04857]
- ITPR1 (107293430): inositol 1,4,5-trisphosphate receptor type 1 isoform X1 [K04958]
- ITPR2 (107296465): inositol 1,4,5-trisphosphate receptor type 2 [K04959]
- ITPR3 (107287061): inositol 1,4,5-trisphosphate receptor type 3 [K04960]
- FSHB (107291062): follitropin subunit beta [K05250]
- GNRH1 (107289701): progonadoliberin-1 [K05252]
- 107296388: gonadotropin-releasing hormone [K05252]
- SRC (107287254): proto-oncogene tyrosine-protein kinase Src [K05704; EC 2.7.10.2]
- PLCB1 (107285365): 1-phosphatidylinositol 4,5-bisphosphate phosphodiesterase beta-1 [K05858; EC 3.1.4.11]
- PLCB4 (107285366): 1-phosphatidylinositol 4,5-bisphosphate phosphodiesterase beta-4 [K05858; EC 3.1.4.11]
- 107286221: phosphatidylinositol phospholipase C, beta [K05858; EC 3.1.4.11]
- 107290817: phosphatidylinositol phospholipase C, beta [K05858; EC 3.1.4.11]
- PLCB3 (107299064): 1-phosphatidylinositol 4,5-bisphosphate phosphodiesterase beta-3 [K05858; EC 3.1.4.11]
- PTK2B (107293495): focal adhesion kinase 2 [K05871; EC 2.7.10.2]
- PRKCD (107293197): protein kinase C delta type [K06068; EC 2.7.11.13]
- MMP14 (107295092): matrix metalloproteinase-14 [K07763; EC 3.4.24.80]
- 107282493: GTPase KRas [K07827]
- KRAS (107295639): GTPase KRas isoform X1 [K07827]
- 107296269: GTPase KRas [K07827]
- NRAS (107284053): GTPase NRas [K07828]
- ADCY1 (107287848): adenylate cyclase 1 [K08041; EC 4.6.1.1]
- ADCY2 (107297625): adenylate cyclase 2 [K08042; EC 4.6.1.1]
- ADCY3 (107284867): adenylate cyclase 3 [K08043; EC 4.6.1.1]
- ADCY4 (107286594): adenylate cyclase 4 [K08044; EC 4.6.1.1]
- 107285748: adenylate cyclase 5 [K08045; EC 4.6.1.1]
- 107290979: adenylate cyclase 6 [K08046; EC 4.6.1.1]
- ADCY7 (107290046): adenylate cyclase 7 [K08047; EC 4.6.1.1]
- ADCY8 (107289979): adenylate cyclase 8 [K08048; EC 4.6.1.1]
- ADCY9 (107283963): adenylate cyclase 9 [K08049; EC 4.6.1.1]
- 107282377: lutropin subunit beta [K08521]
- CGA (107284754): glycoprotein hormones alpha chain [K08522]
- HBEGF (107284145): heparin-binding EGF-like growth factor [K08523]
- EGR1 (107289193): early growth response protein 1 [K09203]
- 107282383: cytosolic phospholipase A2 [K16342; EC 3.1.1.4]
- PLA2G4A (107285159): cytosolic phospholipase A2 [K16342; EC 3.1.1.4]
- 107287425: cytosolic phospholipase A2 [K16342; EC 3.1.1.4]
- 107287426: cytosolic phospholipase A2 [K16342; EC 3.1.1.4]
- 107287427: cytosolic phospholipase A2 [K16342; EC 3.1.1.4]
- 107287428: cytosolic phospholipase A2 [K16342; EC 3.1.1.4]
- 107287429: cytosolic phospholipase A2 [K16342; EC 3.1.1.4]
- 107287430: cytosolic phospholipase A2 [K16342; EC 3.1.1.4]
- 107287431: cytosolic phospholipase A2 [K16342; EC 3.1.1.4]
- 107293326: cytosolic phospholipase A2 [K16342; EC 3.1.1.4]
- 107293327: cytosolic phospholipase A2 [K16342; EC 3.1.1.4]
- 107295750: cytosolic phospholipase A2 [K16342; EC 3.1.1.4]
- 107295751: cytosolic phospholipase A2 [K16342; EC 3.1.1.4]
- 107300179: cytosolic phospholipase A2 [K16342; EC 3.1.1.4]
- 114922215: cytosolic phospholipase A2 [K16342; EC 3.1.1.4]
- PRKCB (107285104): protein kinase C beta type [K19662; EC 2.7.11.13]

This pathway is GnRH signaling pathway - Protobothrops mucrosquamatus (Taiwan habu).
KEGG pathway pmur04912
Class: Organismal Systems > Endocrine system

Gonadotropin-releasing hormone (GnRH) secretion from the hypothalamus acts upon its receptor in the anterior pituitary to regulate the production and release of the gonadotropins, LH and FSH. The GnRHR is coupled to Gq/11 proteins to activate phospholipase C which transmits its signal to diacylglycerol (DAG) and inositol 1,4,5-trisphosphate (IP3). DAG activates the intracellular protein kinase C (PKC) pathway and IP3 stimulates release of intracellular calcium. In addition to the classical Gq/11, coupling of Gs is occasionally observed in a cell-specific fashion. Signaling downstream of protein kinase C (PKC) leads to transactivation of the epidermal growth factor (EGF) receptor and activation of mitogen-activated protein kinases (MAPKs), including extracellular-signal-regulated kinase (ERK), Jun N-terminal kinase (JNK) and p38 MAPK. Active MAPKs translocate to the nucleus, resulting in activation of transcription factors and rapid induction of early genes.
